Organism: Jonesia denitrificans DSM 20603, genome GCF_000024065.1 (Actinomycetota); 1 of 6 orthologous groups of one pathway present.

- SuhB, Archaeal fructose-1,6-bisphosphatase (COG0483; EC 3.1.3.11): JDEN_RS07120 (WP_015771693.1, 293 aa), JDEN_RS09155 (WP_015772085.1, 265 aa)
Not found in this genome: PpsA (COG0574), PckA (COG1866), PckG (COG1274), Fbp (COG0158), FbpC (COG3855)

Pathway or system: Gluconeogenesis.
